Organism: Vibrio marinisediminis. Proteins placed by automatic annotation (unreviewed entries).

Member: 6-carboxytetrahydropterin synthase (EC 4.1.2.50). Genes: queD (H2O73_04595, A0A7W2ISZ2)
  7,8-dihydroneopterin 3'-triphosphate + H2O = 6-carboxy-5,6,7,8-tetrahydropterin + triphosphate + acetaldehyde + 2 H(+) [RHEA:27966]
Member: 7-carboxy-7-deazaguanine synthase (EC 4.3.99.3). Genes: queE (H2O73_11340, A0A7W2FRP7)
  6-carboxy-5,6,7,8-tetrahydropterin + H(+) = 7-carboxy-7-carbaguanine + NH4(+) [RHEA:27974]
Member: 7-cyano-7-deazaguanine synthase (EC 6.3.4.20). Genes: queC (H2O73_11335, A0A7W2FRH4)
  7-carboxy-7-carbaguanine + NH4(+) + 2 ATP = 7-cyano-7-carbaguanine + 2 AMP + 2 diphosphate + 2 H(+) [RHEA:27982]

Pathway: 7-cyano-7-deazaguanine biosynthesis (purine metabolism) in Vibrio marinisediminis.
